# Enterococcus sp. ZQ21

Carbohydrate-active enzymes of this genome, by CAZy family (locus or protein name [GenBank protein]).
Taxonomy ID: 3044568
Lineage: cellular organisms; Bacteria; Bacillati; Bacillota; Bacilli; Lactobacillales; Enterococcaceae; Enterococcus; unclassified Enterococcus
Glycoside Hydrolases (GH) in 47 proteins; GlycosylTransferases (GT) in 25 proteins; Polysaccharide Lyases (PL) in 2 proteins; Carbohydrate Esterases (CE) in 4 proteins; Auxiliary Activitys (AA) in 2 proteins; Carbohydrate-Binding Modules (CBM) in 9 proteins

GH1
  QK255_00190 (LacG) [WHP02907.1]
  QK255_02825 [WHP03400.1]
  QK255_02930 [WHP03419.1]
  QK255_03995 [WHP03620.1]
  QK255_01550 [WHP03161.1]
  QK255_10320 [WHP02490.1]
  QK255_08300 [WHP02134.1]
GH2
  QK255_05750 [WHP03952.1]
GH4
  QK255_05380 [WHP03882.1]
  QK255_12700 [WHP04198.1]
  QK255_03990 [WHP03619.1]
GH13
  QK255_02170 (TreC) [WHP03280.1]
  QK255_12730 (GtfA) [WHP04204.1]
  QK255_12725 (fragment) [WHP04203.1]
  QK255_01760 [WHP03201.1]
  QK255_06580 [WHP01820.1]
GH18
  QK255_10125 [WHP02451.1]
GH18+CBM5
  QK255_03410 [WHP03510.1]
GH23
  QK255_08190 [WHP02115.1]
GH28
  QK255_11285 [WHP02671.1]
  QK255_11315 [WHP02675.1]
GH32
  QK255_01400 [WHP03133.1]
GH35
  QK255_10860 [WHP02592.1]
GH36
  QK255_12720 [WHP04202.1]
  QK255_05745 [WHP04077.1]
GH38
  QK255_12200 [WHP02813.1]
  QK255_11405 [WHP02691.1]
GH43
  QK255_10605 [WHP02542.1]
GH53+CBM61
  QK255_00205 [WHP02910.1]
GH65
  QK255_13210 [WHP04169.1]
  QK255_01975 [WHP03243.1]
GH73
  QK255_02130 [WHP03272.1]
  QK255_12090 [WHP02793.1]
  QK255_12095 [WHP02794.1]
  QK255_07685 [WHP02023.1]
GH73+CBM50
  QK255_07085 [WHP01910.1]
GH73+CBM50+CBM50+CBM50+CBM50+CBM50+CBM50
  QK255_11510 [WHP02712.1]
GH78
  QK255_06710 [WHP01844.1]
GH88
  QK255_10855 [WHP02591.1]
GH92
  QK255_11420 [WHP02694.1]
GH105
  QK255_01025 [WHP03068.1]
GH125
  QK255_11410 [WHP02692.1]
GH154
  QK255_10870 [WHP02594.1]
GH170
  QK255_02840 [WHP03403.1]
  QK255_03030 [WHP03439.1]
  QK255_07155 [WHP01924.1]
GT2
  QK255_01845 [WHP03218.1]
  QK255_01190 [WHP03099.1]
  QK255_02660 [WHP03370.1]
  QK255_04135 [WHP03646.1]
  QK255_09195 [WHP02282.1]
  QK255_09205 [WHP02284.1]
  QK255_09130 [WHP02269.1]
  QK255_06610 [WHP01826.1]
GT2+GT2
  QK255_09145 [WHP02272.1]
GT4
  QK255_04150 [WHP03649.1]
  QK255_04125 [WHP03644.1]
  QK255_09125 [WHP02268.1]
  QK255_08895 [WHP02224.1]
  QK255_08890 [WHP02223.1]
GT8
  QK255_06190 [WHP04032.1]
  QK255_06185 [WHP04031.1]
GT14
  QK255_09120 [WHP02267.1]
GT28
  QK255_09370 (MurG) [WHP02314.1]
GT51
  QK255_11390 [WHP02688.1]
  QK255_03940 [WHP03610.1]
  QK255_07040 [WHP01901.1]
GT119
  QK255_06340 [WHP04059.1]
  QK255_02685 [WHP03375.1]
  QK255_07485 [WHP01984.1]
GTnc
  QK255_09200 [WHP02283.1]
PL8
  QK255_10795 [WHP02579.1]
PL9
  QK255_02585 [WHP03356.1]
CE4
  QK255_03580 [WHP03544.1]
CE8
  QK255_11305 (fragment) [WHP02674.1]
CE9
  QK255_07755 (NagA) [WHP02035.1]
CE12
  QK255_11370 [WHP02684.1]
AA10
  QK255_10135 [WHP02453.1]
  QK255_08965 [WHP02237.1]
CBM34+GH13
  QK255_06435 [WHP01792.1]
CBM50
  QK255_02410 [WHP03323.1]
  QK255_07345 [WHP01959.1]
  QK255_07790 [WHP02039.1]
  QK255_08090 [WHP02097.1]